Organism: Olea europaea
Source: MapMan bin assignment (PLAZA 5.0)

Uroporphyrinogen III methyltransferase (2):
Oeu010361.1, Oeu047540.1

Sirohydrochlorin ferrochelatase (1):
Oeu057055.1

MapMan bin: Coenzyme metabolism > tetrapyrrol biosynthesis > siroheme biosynthesis
Identifier: 7.12.3
Parent bin: Coenzyme metabolism > tetrapyrrol biosynthesis
Child terms with annotated genes: Coenzyme metabolism > tetrapyrrol biosynthesis > siroheme biosynthesis > uroporphyrinogen III methyltransferase (2); Coenzyme metabolism > tetrapyrrol biosynthesis > siroheme biosynthesis > sirohydrochlorin ferrochelatase (1)
